Organism: Vigna radiata
Source: PlantRegMap
Method: promoter scan with the factor's binding motif, no further support

Genes with the motif in their promoter (234):
Vradi11g05350, Vradi05g15320, Vradi11g11870, Vradi04g11110, Vradi05g00620, Vradi07g25660, Vradi0234s00220, Vradi01g07710, Vradi02g12550, Vradi05g14230, Vradi05g01410, Vradi0384s00040, Vradi08g00880, Vradi01g14650, Vradi10g06350, Vradi05g00020, Vradi08g07440, Vradi03g00540, Vradi11g12800, Vradi08g14010, Vradi08g07940, Vradi07g01000, Vradi0377s00050, Vradi06g03750, Vradi0235s00110,
Vradi02g10970, Vradi08g21730, Vradi10g03270, Vradi07g28630, Vradi0290s00060, Vradi06g00780, Vradi07g14850, Vradi05g12390, Vradi10g02210, Vradi09g03080, Vradi07g01400, Vradi08g18050, Vradi0434s00030, Vradi04g03050, Vradi01g11340, Vradi06g10000, Vradi10g00750, Vradi11g02960, Vradi07g15150, Vradi11g04810, Vradi10g03680, Vradi09g03630, Vradi09g03730, Vradi07g16530, Vradi0184s00310,
Vradi10g00600, Vradi04g00030, Vradi01g08370, Vradi05g05800, Vradi08g04720, Vradi09g06030, Vradi0007s01330, Vradi0239s00140, Vradi0198s00110, Vradi0122s00090, Vradi10g07910, Vradi10g00140, Vradi05g22170, Vradi08g20330, Vradi06g00100, Vradi01g02680, Vradi01g02780, Vradi09g05280, Vradi06g01700, Vradi08g22050, Vradi02g10270, Vradi1236s00010, Vradi06g05060, Vradi03g01080, Vradi10g02740,
Vradi04g01880, Vradi10g11660, Vradi05g19060, Vradi05g03130, Vradi11g09820, Vradi05g03600, Vradi09g05710, Vradi09g03760, Vradi0369s00020, Vradi11g00520, Vradi01g06890, Vradi04g01050, Vradi01g09030, Vradi02g12260, Vradi0470s00010, Vradi05g10580, Vradi05g10960, Vradi0043s00840, Vradi09g01750, Vradi08g23220, Vradi09g04790, Vradi04g00230, Vradi06g04050, Vradi06g12810, Vradi0129s00090,
Vradi07g29860, Vradi08g15100, Vradi10g05710, Vradi08g11310, Vradi0499s00040, Vradi03g03880, Vradi07g15220, Vradi08g19020, Vradi11g03390, Vradi07g05920, Vradi05g13780, Vradi04g02980, Vradi06g03070, Vradi06g05990, Vradi05g20330, Vradi0309s00030, Vradi0190s00230, Vradi02g04410, Vradi0134s00220, Vradi06g06180, Vradi08g02100, Vradi06g11170, Vradi0184s00130, Vradi07g07900, Vradi11g11700,
Vradi06g07080, Vradi09g00380, Vradi11g02170, Vradi07g26620, Vradi05g20350, Vradi07g24400, Vradi08g10640, Vradi06g16010, Vradi07g19970, Vradi07g10900, Vradi08g02090, Vradi11g07390, Vradi04g01430, Vradi03g05470, Vradi09g01600, Vradi09g03880, Vradi07g14610, Vradi06g05540, Vradi05g11970, Vradi07g20450, Vradi0379s00030, Vradi05g19530, Vradi07g27530, Vradi08g14870, Vradi01g06780,
Vradi0246s00030, Vradi0198s00130, Vradi01g12310, Vradi03g01370, Vradi05g00180, Vradi0250s00090, Vradi10g04230, Vradi01g11430, Vradi05g06450, Vradi0184s00060, Vradi05g15860, Vradi04g11440, Vradi0007s01670, Vradi01g11850, Vradi02g03700, Vradi05g19110, Vradi04g05010, Vradi06g05260, Vradi08g10330, Vradi01g07380, Vradi0134s00160, Vradi05g11810, Vradi01g03320, Vradi07g16860, Vradi11g06750,
Vradi05g12950, Vradi11g13370, Vradi04g01450, Vradi05g02000, Vradi09g00850, Vradi07g27050, Vradi0234s00090, Vradi0215s00360, Vradi07g26510, Vradi10g00570, Vradi02g00580, Vradi06g05270, Vradi11g12690, Vradi08g03200, Vradi02g11070, Vradi01g10610, Vradi11g09050, Vradi07g09720, Vradi06g02810, Vradi11g08390, Vradi09g09340, Vradi0100s00350, Vradi08g20640, Vradi05g03050, Vradi1235s00010,
Vradi11g05050, Vradi02g12270, Vradi0239s00030, Vradi02g05310, Vradi09g08230, Vradi08g10010, Vradi07g16020, Vradi07g15450, Vradi10g08690, Vradi11g11570, Vradi0275s00080, Vradi05g11380, Vradi0310s00090, Vradi05g20780, Vradi01g02730, Vradi05g14090, Vradi06g12240, Vradi0171s00120, Vradi05g07300, Vradi02g12190, Vradi05g10870, Vradi02g01370, Vradi0051s00420, Vradi09g09910, Vradi0416s00010,
Vradi02g10520, Vradi02g12020, Vradi10g09710, Vradi04g01700, Vradi03g05720, Vradi08g02440, Vradi0171s00180, Vradi11g13090, Vradi05g07280

Regulon: Vradi02g09860 targets
